Redox homeostasis > enzymatic reactive oxygen scavenging > superoxide dismutase activities > copper/zinc superoxide dismutase (CSD)
Dioscorea dumetorum, MapMan bin assignment (PLAZA 5.0)

Identifier: 10.2.1.3
Parent bin: Redox homeostasis > enzymatic reactive oxygen scavenging > superoxide dismutase activities

Genes assigned to this bin (6):
- DDU002G0611
- DDU801G0022
- DDU407G0563
- DDU272G0412
- DDU479G0244
- DDU260G0010
